Organism: Kandleria vitulina DSM 20405. Proteins placed by automatic annotation (unreviewed entries).

Sub-pathway: formate from pyruvate
Step 1 of 1: formate C-acetyltransferase (EC 2.3.1.54). Genes: IV49_GL001024 (A0A0R2H9T4)
  formate + acetyl-CoA = pyruvate + CoA [RHEA:11844]

Pathway: pyruvate fermentation (fermentation) in Kandleria vitulina DSM 20405.
